MapMan bin: RNA biosynthesis > transcriptional regulation > Homeobox  transcription factor superfamily > transcription factor (BEL)
Species: Spirodela polyrhiza
Database: MapMan bin assignment (MapMan store resource 545)
Identifier: 15.5.3.5
Parent bin: RNA biosynthesis > transcriptional regulation > Homeobox  transcription factor superfamily

Genes assigned to this bin (12):
spipo11g0018600, spipo18g0000800, spipo21g0030500, spipo23g0011000, spipo24g0022000, spipo2g0052000, spipo2g0052100, spipo2g0114900, spipo3g0111600, spipo4g0108700, spipo6g0075000, spipo9g0027000
